Exopolysaccharide biosynthesis - Limnospira indica
KEGG pathway lix00543
Organism: Limnospira indica (Prokaryotes > Bacteria > Cyanobacteriota > Limnospira)
Genes are placed on KEGG's reference pathway by orthology. The organism may not use every step.
Only part of this genome's gene assignments is listed here.
Class: Metabolism > Glycan biosynthesis and metabolism

Extracellular polysaccharides or exopolysaccharides (EPS) are diverse macromolecules synthesized by microorganisms and secreted into the surrounding environment. Major parts of biofilms for bacterial communities are formed by exopolysaccharides, such as colonic acid, alginate, Psl polysaccharide, poly-N-acetyl-glucosamine and vibrio polysaccharide. Other examples of EPSs include amylovoran and stewartan in plant-pathogenic bacteria, as well as industrially used xanthan.

Genes:
  wcaF (H2674_07210): putative colanic acid biosynthesis acetyltransferase WcaF [K03818; EC 2.3.1.-]
